A KEGG organism pathway
Organism: Brevundimonas diminuta (Prokaryotes > Bacteria > Alphaproteobacteria > Brevundimonas)
Projected from a reference pathway through KEGG orthologs, so not all of it need apply to this organism.

## Reactions
  Ammonia => L-Glutamine. ATP + L-Glutamate + Ammonia <=> ADP + Orthophosphate + L-Glutamine (R00253, EC 6.3.1.2). Catalysed by glutamine synthetase: glnA (EQG53_11375).
  L-Glutamate <=> Ammonia. L-Glutamate + NAD+ + H2O <=> 2-Oxoglutarate + Ammonia + NADH + H+ (R00243, EC 1.4.1.2). Catalysed by glutamate dehydrogenase: EQG53_03950.
  L-Glutamate <=> Ammonia. L-Glutamate + NADP+ + H2O <=> 2-Oxoglutarate + Ammonia + NADPH + H+ (R00248, EC 1.4.1.13, 1.4.1.4). Catalysed by glutamate dehydrogenase (NADP+): EQG53_04230; glutamate synthase (NADPH) large chain: EQG53_09945; glutamate synthase (NADPH) small chain: EQG53_09950.
  L-Glutamine => L-Glutamate. 2 L-Glutamate + NADP+ <=> L-Glutamine + 2-Oxoglutarate + NADPH + H+ (R00114, EC 1.4.1.13). Catalysed by glutamate synthase (NADPH) large chain: EQG53_09945; glutamate synthase (NADPH) small chain: EQG53_09950.
  CO2 => HCO3-. HCO3- + H+ <=> CO2 + H2O (R10092, EC 4.2.1.1). Catalysed by carbonic anhydrase: EQG53_00605.
  2-Nitropropane => Nitrite. Ethylnitronate + Oxygen + Reduced FMN <=> Acetaldehyde + Nitrite + FMN + H2O (R00025, EC 1.13.12.16). Catalysed by nitronate monooxygenase: EQG53_14255, EQG53_09520.

This pathway is Nitrogen metabolism - Brevundimonas diminuta.
KEGG pathway bdm00910
Class: Metabolism > Energy metabolism

The biological process of the nitrogen cycle is a complex interplay among different microorganisms catalyzing different reactions, where nitrogen is found in various oxidation states ranging from +5 in nitrate to -3 in ammonia. The core nitrogen cycle involves four reduction pathways and two oxidation pathways. Nitrogen fixation is the process of reducing atmospheric molecular nitrogen to ammonia, a biologically useful reduced form incorporated into amino acids and other vital compounds. The ability of fixing atmospheric nitrogen by the nitrogenase enzyme complex is present in restricted prokaryotes (diazotrophs). The other reduction pathways are assimilatory nitrate reduction and dissimilatory nitrate reduction both for conversion to ammonia, and denitrification. Denitrification is a respiration in which nitrate or nitrite is reduced as a terminal electron acceptor under low oxygen or anoxic conditions, producing gaseous nitrogen compounds (N2, NO and N2O) to the atmosphere. The two oxidation pathways are nitrification and anaerobic ammonium oxidation (anammox). Nitrification is the oxidation of ammonia (NH3) with oxygen into nitrite followed by the oxidation of nitrite into nitrate. The first step is performed by ammonia-oxidizing microorganisms (e.g., Nitrosomonas and Nitrosococcus) and the second step by nitrite-oxidizing microorganisms (e.g., Nitrobacter). Anammox is a biochemical process of oxidizing ammonium (NH4+) into dinitrogen gas (N2) using nitrite as an electron acceptor. It occurs in the anammoxosome, a membrane bound compartment inside the cytoplasm, of anammox bacteria (e.g., Planctomycetes).
